Organism: Actinidia chinensis
Source: MapMan bin assignment (PLAZA 5.0)

Genes assigned to this bin (12):
Actinidia01126 Actinidia02011 Actinidia05338 Actinidia05805 Actinidia08553 Actinidia14556 Actinidia15486 Actinidia20917 Actinidia21605 Actinidia27384 Actinidia29783 Actinidia37968

MapMan bin: Phytohormone action > brassinosteroid > perception and signal transduction > receptor complex > signalling protein kinase (BSK)
Identifier: 11.3.2.1.4
Parent bin: Phytohormone action > brassinosteroid > perception and signal transduction > receptor complex
